One subsystem of EMBL GEMs Rhodanobacter glycinis MO64, a genome-scale metabolic model of Rhodanobacter glycinis MO64: 45 reactions and 27 genes.
The model file names no subsystems; reactions are grouped by the subsystem or pathway that their identifiers have in BiGG, VMH, KEGG or MetaCyc, so a group may be only a fragment of its pathway.

reaction | equation | compartment | EC | gene rule | PMID
2 Phosphoglycolate transport inout via proton symport | H+ [extracellular space] + 2-Phosphoglycolate [extracellular space] <=> 2-Phosphoglycolate [cytosol] + H+ [cytosol] | several | - | - | -
Acetoin transport via ABC system | ATP [cytosol] + H2O [cytosol] + R Acetoin [extracellular space] => ADP [cytosol] + H+ [cytosol] + Phosphate [cytosol] + R Acetoin [cytosol] | several | - | - | -
Adenosine transport in via proton symport | Adenosine [extracellular space] + H+ [extracellular space] => Adenosine [cytosol] + H+ [cytosol] | several | - | WP_092704138.1 | -
L aspartate reversible transport via proton symport | L-Aspartate [extracellular space] + H+ [extracellular space] <=> L-Aspartate [cytosol] + H+ [cytosol] | several | - | WP_092701976.1 | -
Cadmium transport out via ABC system | ATP [cytosol] + Cadmium [cytosol] + H2O [cytosol] => ADP [cytosol] + H+ [cytosol] + Phosphate [cytosol] + Cadmium [extracellular space] | several | 3.6.3.46 | WP_092702958.1 | -
Cadminum transport out via antiport | Cadmium [cytosol] + H+ [extracellular space] + Potassium [extracellular space] => H+ [cytosol] + Potassium [cytosol] + Cadmium [extracellular space] | several | - | WP_008209840.1 | -
Cobalt (Co+2) transport via diffusion (extracellular to cytoplasm) | Co2+ [cytosol] <=> Co2+ [extracellular space] | several | - | WP_092702881.1 | -
Copper export via ATPase | ATP [cytosol] + Cu2+ [cytosol] + H2O [cytosol] => ADP [cytosol] + H+ [cytosol] + Phosphate [cytosol] + Cu2+ [extracellular space] | several | 3.6.3.4 | WP_092703408.1 | -
Cytidine transport in via proton symport | Cytidine [extracellular space] + H+ [extracellular space] => Cytidine [cytosol] + H+ [cytosol] | several | - | WP_092704138.1 | -
Diacetyl transport out via proton antiport | H+ [extracellular space] + Diacetyl [cytosol] => H+ [cytosol] + Diacetyl [extracellular space] | several | - | - | -
D-alanine transport via proton symport | D-Alanine [extracellular space] + H+ [extracellular space] <=> D-Alanine [cytosol] + H+ [cytosol] | several | - | WP_092705136.1 | -
Dextrin transport in via proton symport | H+ [extracellular space] + Dextrin [extracellular space] => H+ [cytosol] + Dextrin [cytosol] | several | - | - | -
D-serine transport via proton symport | H+ [extracellular space] + D-Serine [extracellular space] <=> H+ [cytosol] + D-Serine [cytosol] | several | - | WP_092705136.1 | -
D-fructose transport in via proton symport (periplasm) | D-Fructose [periplasm] + H+ [periplasm] => D-Fructose [cytosol] + H+ [cytosol] | several | - | WP_092705068.1 | -
D-galactonate transport via proton symport, reversible | D-Galactonate [extracellular space] + H+ [extracellular space] <=> D-Galactonate [cytosol] + H+ [cytosol] | several | - | - | -
D galactose transport in via proton symport | D-Galactose [extracellular space] + H+ [extracellular space] => D-Galactose [cytosol] + H+ [cytosol] | several | - | WP_008212993.1 or WP_092703686.1 | -
Glucan transport via ATP transporter | ATP [cytosol] + H2O [cytosol] + Beta-1,3/1,4-glucan (Barley, n=6, Glc beta1->3,4 Glc) [extracellular space] => ADP [cytosol] + H+ [cytosol] + Phosphate [cytosol] + Beta-1,3/1,4-glucan (Barley, n=6, Glc beta1->3,4 Glc) [cytosol] | several | - | - | -
Glucan transport via ATP transporter | ATP [cytosol] + H2O [cytosol] + Beta-1,3/1,4-glucan (Barley, n=4, Glc beta1->3,4 Glc) [extracellular space] => ADP [cytosol] + H+ [cytosol] + Phosphate [cytosol] + Beta-1,3/1,4-glucan (Barley, n=4, Glc beta1->3,4 Glc) [cytosol] | several | - | - | -
L glutamate transport via proton symport  reversible | L-Glutamate [extracellular space] + H+ [extracellular space] <=> L-Glutamate [cytosol] + H+ [cytosol] | several | - | WP_092701976.1 | -
Hexadecanoate transport via proton symport | H+ [extracellular space] + Hexadecanoate (n-C16:0) [extracellular space] => H+ [cytosol] + Hexadecanoate (n-C16:0) [cytosol] | several | - | WP_008207469.1 | -
Hexadecanoate transport via proton symport | H+ [periplasm] + Hexadecanoate (n-C16:0) [periplasm] => H+ [cytosol] + Hexadecanoate (n-C16:0) [cytosol] | several | - | WP_008207469.1 or WP_008212521.1 | -
Inosine transport in via proton symport | H+ [extracellular space] + Inosine [extracellular space] => H+ [cytosol] + Inosine [cytosol] | several | - | WP_092704138.1 | -
Inositol transport in via proton symport | H+ [extracellular space] + Myo-Inositol [extracellular space] <=> H+ [cytosol] + Myo-Inositol [cytosol] | several | - | WP_092703101.1 | -
Laminoribiose transport via ABC-transporter | ATP [cytosol] + H2O [cytosol] + Laminaribiose [extracellular space] => ADP [cytosol] + H+ [cytosol] + Phosphate [cytosol] + Laminaribiose [cytosol] | several | - | - | -
MALTHPabc | ATP [cytosol] + H2O [cytosol] + Maltoheptaose [extracellular space] => ADP [cytosol] + H+ [cytosol] + Maltoheptaose [cytosol] + Phosphate [cytosol] | several | - | - | -
Mannotetraose transport via ABC transporter | ATP [cytosol] + H2O [cytosol] + Mannotetraose [extracellular space] => ADP [cytosol] + H+ [cytosol] + Phosphate [cytosol] + Mannotetraose [cytosol] | several | - | - | -
L-methionine transport via ABC system | ATP [cytosol] + H2O [cytosol] + L-Methionine [extracellular space] => ADP [cytosol] + H+ [cytosol] + L-Methionine [cytosol] + Phosphate [cytosol] | several | - | WP_092700308.1 and WP_092700311.1 and WP_092700314.1 | -
L methionine R oxide transport via ABC system | ATP [cytosol] + H2O [cytosol] + L methionine R oxide [extracellular space] => ADP [cytosol] + H+ [cytosol] + Phosphate [cytosol] + L methionine R oxide [cytosol] | several | - | WP_092700308.1 and WP_092700311.1 and WP_092700314.1 | -
Magnesium transport in/out via permease (no H+) | Magnesium [extracellular space] => Magnesium [cytosol] | several | - | WP_092702881.1 | -
Manganese transport in via proton symport | H+ [extracellular space] + Mn2+ [extracellular space] => H+ [cytosol] + Mn2+ [cytosol] | several | - | WP_092704319.1 | -
Nickel transport via ABC system | ATP [cytosol] + H2O [cytosol] + Nickel [extracellular space] => ADP [cytosol] + H+ [cytosol] + Nickel [cytosol] + Phosphate [cytosol] | several | 3.6.3.24 | - | -
Octadecanoate transport via proton symport | H+ [extracellular space] + Octadecanoate (n-C18:0) [extracellular space] => H+ [cytosol] + Octadecanoate (n-C18:0) [cytosol] | several | - | WP_008207469.1 | -
Octadecanoate transport via proton symport | H+ [periplasm] + Octadecanoate (n-C18:0) [periplasm] => H+ [cytosol] + Octadecanoate (n-C18:0) [cytosol] | several | - | WP_092702026.1 | -
Octadecenoate transport via proton symport | H+ [periplasm] + Octadecenoate (n-C18:1) [periplasm] => H+ [cytosol] + Octadecenoate (n-C18:1) [cytosol] | several | - | WP_092702026.1 | -
Phosphate transport via ABC system | ATP [cytosol] + H2O [cytosol] + Phosphate [extracellular space] => ADP [cytosol] + H+ [cytosol] + 2 Phosphate [cytosol] | several | 3.6.3.27 | WP_092704412.1 and WP_092704414.1 and WP_092704416.1 and WP_092704418.1 | -
L-proline transport via ABC system | ATP [cytosol] + H2O [cytosol] + L-Proline [extracellular space] => ADP [cytosol] + H+ [cytosol] + Phosphate [cytosol] + L-Proline [cytosol] | several | - | WP_008214863.1 and WP_008214866.1 and WP_092705001.1 | -
SKMt2 | H+ [extracellular space] + Shikimate [extracellular space] <=> H+ [cytosol] + Shikimate [cytosol] | several | - | WP_037102334.1 | -
Sulfate transport in via proton symport | H+ [extracellular space] + Sulfate [extracellular space] => H+ [cytosol] + Sulfate [cytosol] | several | - | WP_092705279.1 | -
Sulfur diffusion | Sulfur [extracellular space] <=> Sulfur [cytosol] | several | - | none (spontaneous) | -
Thymidine transport in via proton symport | H+ [extracellular space] + Thymidine [extracellular space] => H+ [cytosol] + Thymidine [cytosol] | several | - | WP_092704138.1 | -
Tetradecanoate transport via proton symport | H+ [extracellular space] + Tetradecanoate (n-C14:0) [extracellular space] => H+ [cytosol] + Tetradecanoate (n-C14:0) [cytosol] | several | - | WP_008207469.1 | -
Xylotriose ABC transport | ATP [cytosol] + H2O [cytosol] + Xylotriose [extracellular space] => ADP [cytosol] + H+ [cytosol] + Phosphate [cytosol] + Xylotriose [cytosol] | several | - | - | -
Xylobiose ABC transport | ATP [cytosol] + H2O [cytosol] + Xylobiose [extracellular space] => ADP [cytosol] + H+ [cytosol] + Phosphate [cytosol] + Xylobiose [cytosol] | several | - | - | -
Citrate transport in via Zn complex | Citrate [extracellular space] + H+ [extracellular space] + Zinc [extracellular space] => Citrate [cytosol] + H+ [cytosol] + Zinc [cytosol] | several | - | - | -
Zinc transport out via antiport | Zinc [cytosol] + H+ [extracellular space] + Potassium [extracellular space] => H+ [cytosol] + Potassium [cytosol] + Zinc [extracellular space] | several | - | WP_008209840.1 | -

Genes: WP_092704138.1, WP_092701976.1, WP_092702958.1, WP_008209840.1, WP_092702881.1, WP_092703408.1, WP_092705136.1, WP_092705068.1, WP_008212993.1, WP_092703686.1, WP_008207469.1, WP_008212521.1, WP_092703101.1, WP_092700308.1, WP_092700311.1, WP_092700314.1, WP_092704319.1, WP_092702026.1, WP_092704412.1, WP_092704414.1, WP_092704416.1, WP_092704418.1, WP_008214863.1, WP_008214866.1, WP_092705001.1, WP_037102334.1, WP_092705279.1

Subsystem: Transport